Organism: Phyllostachys edulis
Source: MapMan bin assignment (PLAZA 5.0)

Genes assigned to this bin (4):
PH02Gene01283 PH02Gene05920 PH02Gene13546 PH02Gene28519

MapMan bin: Protein modification > phosphorylation > CAMK protein kinase superfamily > protein kinase (PEPRK)
Identifier: 18.4.5.6
Parent bin: Protein modification > phosphorylation > CAMK protein kinase superfamily
